AGORA2 Enterococcus faecalis ERR2221228: Vitamin B6 metabolism
Organism: Enterococcus faecalis ERR2221228
3 reactions and 3 genes.

- H2O + O-Phospho-4-hydroxy-L-threonine → 4-Hydroxy-L-threonine + phosphate in the cytosol. 4-Hydroxy-L-threonine synthase (EC 4.2.3.1), encoded by ERR2221228.contigs.RAST.CDS.2749.
- D-Erythrose 4-phosphate + H2O + NAD+ ⇌ 4-Phospho-D-erythronate + 2 H+ + NADH in the cytosol. Erythrose 4-phosphate dehydrogenase (EC 1.2.1.72), encoded by ERR2221228.contigs.RAST.CDS.1958 or ERR2221228.contigs.RAST.CDS.2517.
- ATP + Pyridoxal → ADP + H+ + Pyridoxal 5-phosphate in the cytosol. Pyridoxal Kinase (EC 2.7.1.35), no gene assigned.

Genes: ERR2221228.contigs.RAST.CDS.2749, ERR2221228.contigs.RAST.CDS.1958, ERR2221228.contigs.RAST.CDS.2517